Organism: Lentinus tigrinus ALCF2SS1-6. Proteins placed by automatic annotation (unreviewed entries).

Other members. Genes: L227DRAFT_585042 (A0A5C2SF27)

Pathway: IMP biosynthesis via salvage pathway (purine metabolism) in Lentinus tigrinus ALCF2SS1-6.
